Tgfb3
Organism: Rattus norvegicus (translated from human by orthology)
Evidence: text mining, prediction, high-throughput screens or automatic expansion of pathway diagrams; not curated as such by hand
Identifier: Q07258
Protein name: Transforming growth factor beta-3 proprotein

Text-mined or predicted regulation:
1. Esr1 induces transcription of Tgfb3 [ExTRI, GEREDB; PMID 11159847, 12580758]
2. A0A8I6GM82 induces transcription of Tgfb3 [GEREDB; PMID 16781676]
3. A6KB14 induces transcription of Tgfb3 [GEREDB; PMID 16513791]
4. Transcription factors without a cited paper, each regulates transcription of Tgfb3: A0A8I5ZMQ8, E2f4, Tfap2c [PAZAR, DoRothEA confidence D]